Organism: Schrenkiella parvula
Source: MapMan bin assignment (PLAZA 5.0)

Genes assigned to this bin (1):
- Sp4g00300

MapMan bin: Multi-process regulation > circadian clock system > light-dependent circadian clock regulator (XCT)
Identifier: 27.1.9
Parent bin: Multi-process regulation > circadian clock system
